Lipoprotein biosynthesis (N-acyl transfer) in Bradyrhizobium canariense

Class: Protein modification. Proteins placed by automatic annotation (unreviewed entries).

Member: apolipoprotein N-acyltransferase (EC 2.3.1.269). Genes: lnt (SAMN05444158_5340, A0A1H1ZBT6)
  N-terminal S-1,2-diacyl-sn-glyceryl-L-cysteinyl-[lipoprotein] + a glycerophospholipid = N-acyl-S-1,2-diacyl-sn-glyceryl-L-cysteinyl-[lipoprotein] + a 2-acyl-sn-glycero-3-phospholipid + H(+) [RHEA:48228]
